MapMan bin: External stimuli response > pathogen > effector-triggered immunity (ETI) network > RIN4-RPM1 immune signalling > RPM1-interacting factor (RIN4)
Species: Aegilops tauschii
Database: MapMan bin assignment (PLAZA 5.0)
Identifier: 26.9.2.2.2
Parent bin: External stimuli response > pathogen > effector-triggered immunity (ETI) network > RIN4-RPM1 immune signalling

Genes assigned to this bin (3):
- AET2Gv20635000
- AET5Gv21190400
- AET7Gv20631800
